Organism: Janthinobacterium agaricidamnosum NBRC 102515 = DSM 9628. Proteins placed by automatic annotation (unreviewed entries).

Member: 3-hydroxyisobutyrate dehydrogenase (EC 1.1.1.31). Genes: mmsB (GJA_390, W0UZJ6)
  3-hydroxy-2-methylpropanoate + NAD(+) = 2-methyl-3-oxopropanoate + NADH + H(+) [RHEA:17681]

Pathway: L-valine degradation (amino-acid degradation) in Janthinobacterium agaricidamnosum NBRC 102515 = DSM 9628.
